Nitrogen metabolism in Phialocephala subalpina

Class: Energy metabolism. Proteins placed by automatic annotation (unreviewed entries).

Member: glutamate synthase (NADH) (EC 1.4.1.14). Genes: PAC_03733 (A0A1L7WM42)
  2 L-glutamate + NAD(+) = L-glutamine + 2-oxoglutarate + NADH + H(+) [RHEA:13753]
